MapMan bin: Multi-process regulation > phosphatidylinositol and inositol phosphate system > degradation > SAC phosphoinositide phosphatase activities > SAC-group-II  phosphoinositide 3-/4-phosphatase
Species: Hordeum vulgare
Database: MapMan bin assignment (PLAZA 5.0)
Identifier: 27.5.2.7.2
Parent bin: Multi-process regulation > phosphatidylinositol and inositol phosphate system > degradation > SAC phosphoinositide phosphatase activities

Genes assigned to this bin (3):
- Horvu_MOREX_1H01G012200
- Horvu_MOREX_1H01G569900
- Horvu_MOREX_4H01G309600
